# RNA biosynthesis > RNA polymerase II-dependent transcription > transcription co-activation > MEDIATOR complex > head module > component MED8

Organism: Vanilla planifolia
Source: MapMan bin assignment (PLAZA 5.0)

Genes assigned to this bin (1):
- HPP92_008247

Identifier: 15.3.4.4.1.2
Parent bin: RNA biosynthesis > RNA polymerase II-dependent transcription > transcription co-activation > MEDIATOR complex > head module
